A KEGG organism pathway
Organism: Streptomyces venezuelae (Prokaryotes > Bacteria > Actinomycetota > Streptomyces)
The steps and any description are KEGG's general ones. This genome's genes are matched to them by orthology.

Reaction sequence 1
1) L-Ornithine <=> L-Glutamate 5-semialdehyde. L-Ornithine + 2-Oxoglutarate <=> L-Glutamate 5-semialdehyde + L-Glutamate (R00667, EC 2.6.1.13). Catalysed by ornithine--oxo-acid transaminase: SVEN_4510, SVEN_6454.
2) L-Glutamate 5-semialdehyde <=> (S)-1-Pyrroline-5-carboxylate. L-Glutamate 5-semialdehyde <=> (S)-1-Pyrroline-5-carboxylate + H2O (R03314). Non-enzymatic.
3) (S)-1-Pyrroline-5-carboxylate <=> L-Proline. L-Proline + NAD+ <=> (S)-1-Pyrroline-5-carboxylate + NADH + H+ (R01248, EC 1.5.1.2). Catalysed by pyrroline-5-carboxylate reductase: SVEN_3198. Alternatively: L-Proline + NADP+ <=> (S)-1-Pyrroline-5-carboxylate + NADPH + H+ (R01251, EC 1.5.1.2). Catalysed by pyrroline-5-carboxylate reductase: SVEN_3198.
4) L-Proline => (S)-1-Pyrroline-5-carboxylate. L-Proline + Quinone <=> (S)-1-Pyrroline-5-carboxylate + Hydroquinone (R01253, EC 1.5.5.2). Catalysed by proline dehydrogenase: SVEN_5196.

Reaction sequence 2
1) L-Glutamate => L-Glutamyl 5-phosphate. ATP + L-Glutamate <=> ADP + L-Glutamyl 5-phosphate (R00239, EC 2.7.2.11). Catalysed by glutamate 5-kinase: SVEN_2369.
2) L-Glutamyl 5-phosphate => L-Glutamate 5-semialdehyde. L-Glutamate 5-semialdehyde + Orthophosphate + NADP+ <=> L-Glutamyl 5-phosphate + NADPH + H+ (R03313, EC 1.2.1.41). Catalysed by glutamate-5-semialdehyde dehydrogenase: SVEN_2367.
3) L-Glutamate 5-semialdehyde <=> (S)-1-Pyrroline-5-carboxylate. L-Glutamate 5-semialdehyde <=> (S)-1-Pyrroline-5-carboxylate + H2O (R03314). Non-enzymatic.
4) (S)-1-Pyrroline-5-carboxylate <=> L-Proline. Reaction R01251 (SVEN_3198), as in step 3 of reaction sequence 1.

Reaction sequence 3 (genes listed for only part of it)
1) Putrescine => N-Acetylputrescine. Reaction R01156. No gene is listed for this step.
2) N-Acetylputrescine => N4-Acetylaminobutanal. N-Acetylputrescine + H2O + Oxygen <=> N4-Acetylaminobutanal + Ammonia + Hydrogen peroxide (R04025, EC 1.4.3.4). Catalysed by monoamine oxidase: SVEN_1413.
3) N4-Acetylaminobutanal => 4-Acetamidobutanoate. N4-Acetylaminobutanal + NAD+ + H2O <=> 4-Acetamidobutanoate + NADH + H+ (R05050, EC 1.2.1.3). Catalysed by aldehyde dehydrogenase (NAD+): SVEN_1322, SVEN_2038, SVEN_3272, SVEN_4580.
4) 4-Acetamidobutanoate => 4-Aminobutanoate. Reaction R01987. No gene is listed for this step.

Reaction sequence 4 (genes listed for only part of it)
1) L-Arginine => Agmatine. L-Arginine <=> Agmatine + CO2 (R00566, EC 4.1.1.19). Catalysed by arginine decarboxylase: Arginine decarboxylase (SVEN_0652).
2) Agmatine => Putrescine. Reaction R01157. No gene is listed for this step.
3) New starting compound: S-Adenosyl-L-methionine => S-Adenosylmethioninamine. Reaction R00178. No gene is listed for this step.
4) S-Adenosylmethioninamine + Putrescine => Spermidine. S-Adenosylmethioninamine + Putrescine <=> 5'-Methylthioadenosine + Spermidine (R01920, EC 2.5.1.16). Catalysed by spermidine synthase: SVEN_3418.

Further reactions
L-Glutamate 5-semialdehyde => L-Glutamate. L-Glutamate 5-semialdehyde + NADP+ + H2O <=> L-Glutamate + NADPH + H+ (R13148, EC 1.2.1.88). Catalysed by 1-pyrroline-5-carboxylate dehydrogenase: SVEN_5197.
L-Arginine => L-Ornithine. L-Arginine + 2 H2O <=> L-Ornithine + CO2 + 2 Ammonia (R13308, EC 3.5.3.27). Catalysed by arginine dihydrolase: SVEN_1961.
N(omega)-Hydroxyarginine => Nitric oxide. 2 N(omega)-Hydroxyarginine + Reduced flavodoxin + 2 Oxygen <=> 2 L-Citrulline + 2 Nitric oxide + Oxidized flavodoxin + 2 H2O (R11713, EC 1.14.14.47). Catalysed by nitric-oxide synthase, bacterial: SVEN_6572.
4-Guanidinobutanamide => 4-Guanidinobutanoate. 4-Guanidinobutanamide + H2O <=> 4-Guanidinobutanoate + Ammonia (R03180, EC 3.5.1.4). Catalysed by amidase: SVEN_0163, SVEN_0480.
L-Arginine => N(omega)-Hydroxyarginine. 2 L-Arginine + 2 Reduced flavodoxin + 2 Oxygen <=> 2 N(omega)-Hydroxyarginine + 2 Oxidized flavodoxin + 2 H2O (R11712, EC 1.14.14.47). Catalysed by nitric-oxide synthase, bacterial: SVEN_6572.
Agmatine => N-Carbamoylputrescine. Agmatine + H2O <=> N-Carbamoylputrescine + Ammonia (R01416, EC 3.5.3.12). Catalysed by agmatine deiminase: SVEN_5208, SVEN_7094, SVEN_7097, SVEN_7103.
4-Aminobutyraldehyde => 4-Aminobutanoate. 4-Aminobutyraldehyde + NADP+ + H2O <=> 4-Aminobutanoate + NADPH + H+ (R01986, EC 1.2.1.3). Catalysed by aldehyde dehydrogenase (NAD+): SVEN_1322, SVEN_2038, SVEN_3272, SVEN_4580.
4-Aminobutyraldehyde => 4-Aminobutanoate. 4-Aminobutyraldehyde + NAD+ + H2O <=> 4-Aminobutanoate + NADH + H+ (R02549, EC 1.2.1.3). Catalysed by aldehyde dehydrogenase (NAD+): SVEN_1322, SVEN_2038, SVEN_3272, SVEN_4580.
Putrescine => N-Acetylputrescine. Acetyl-CoA + Putrescine <=> CoA + N-Acetylputrescine (R01154, EC 2.3.1.57). Catalysed by diamine N-acetyltransferase: SVEN_3120, SVEN_3961.
Creatinine => N-Methylhydantoin. Creatinine + H2O <=> N-Methylhydantoin + Ammonia (R02922, EC 3.5.4.21). Catalysed by cytosine/creatinine deaminase: SVEN_4327; cytosine/creatinine deaminase: SVEN_3135.
L-Glutamate 5-semialdehyde => L-Glutamate. L-Glutamate 5-semialdehyde + NAD+ + H2O <=> L-Glutamate + NADH + H+ (R00245, EC 1.2.1.88). Catalysed by 1-pyrroline-5-carboxylate dehydrogenase: SVEN_5197.
(S)-1-Pyrroline-5-carboxylate => L-Glutamate. (S)-1-Pyrroline-5-carboxylate + NAD+ + 2 H2O <=> L-Glutamate + NADH + H+ (R00707, EC 1.2.1.88). Catalysed by 1-pyrroline-5-carboxylate dehydrogenase: SVEN_5197.
L-1-Pyrroline-3-hydroxy-5-carboxylate => Hydroxyproline. Hydroxyproline + NAD+ <=> L-1-Pyrroline-3-hydroxy-5-carboxylate + NADH + H+ (R03291, EC 1.5.1.2). Catalysed by pyrroline-5-carboxylate reductase: SVEN_3198.
L-1-Pyrroline-3-hydroxy-5-carboxylate => Hydroxyproline. Hydroxyproline + NADP+ <=> L-1-Pyrroline-3-hydroxy-5-carboxylate + NADPH + H+ (R03293, EC 1.5.1.2). Catalysed by pyrroline-5-carboxylate reductase: SVEN_3198.
L-4-Hydroxyglutamate semialdehyde => L-erythro-4-Hydroxyglutamate. L-erythro-4-Hydroxyglutamate + NADH + H+ <=> L-4-Hydroxyglutamate semialdehyde + NAD+ + H2O (R05051, EC 1.2.1.88). Catalysed by 1-pyrroline-5-carboxylate dehydrogenase: SVEN_5197.
L-erythro-4-Hydroxyglutamate => (4R)-4-Hydroxy-2-oxoglutarate. L-erythro-4-Hydroxyglutamate + 2-Oxoglutarate <=> (4R)-4-Hydroxy-2-oxoglutarate + L-Glutamate (R05052, EC 2.6.1.1). Catalysed by aspartate aminotransferase: SVEN_4337.
L-1-Pyrroline-3-hydroxy-5-carboxylate => L-erythro-4-Hydroxyglutamate. L-1-Pyrroline-3-hydroxy-5-carboxylate + NAD+ + 2 H2O <=> L-erythro-4-Hydroxyglutamate + NADH + H+ (R04444, EC 1.2.1.88). Catalysed by 1-pyrroline-5-carboxylate dehydrogenase: SVEN_5197.
L-1-Pyrroline-3-hydroxy-5-carboxylate => L-erythro-4-Hydroxyglutamate. L-1-Pyrroline-3-hydroxy-5-carboxylate + NADP+ + 2 H2O <=> L-erythro-4-Hydroxyglutamate + NADPH + H+ (R04445, EC 1.2.1.88). Catalysed by 1-pyrroline-5-carboxylate dehydrogenase: SVEN_5197.
L-Proline <=> D-Proline (R01255, EC 5.1.1.4). Catalysed by proline racemase: SVEN_7133, SVEN_7144.
Peptide => L-Proline. Peptide + H2O <=> L-Proline + Peptide (R00135, EC 3.4.11.5). Catalysed by proline iminopeptidase: SVEN_3798.

Other genes on the map
SVEN_2554: Arginase or agmatinase or formimionoglutamate hydrolase, arginase family [K25365; EC 3.5.3.7, 3.5.3.10]

This pathway is Arginine and proline metabolism - Streptomyces venezuelae.
KEGG pathway sve00330
Class: Metabolism > Amino acid metabolism

Modules complete in this genome
GABA biosynthesis, eukaryotes, putrescine => GABA (M00135)
Proline biosynthesis, glutamate => proline (M00015)
Proline degradation, proline => glutamate (M00970)
Proline metabolism (M00972)
